phaeogem Schizocladia ischiensis: UMP biosynthesis II
Organism: Schizocladia ischiensis
5 reactions and 7 genes.

- 2 ATP + L-glutamine + hydrogencarbonate + H2O => L-glutamate + carbamoyl phosphate + 2 ADP + phosphate + 2 H+ in the cytosol. Carbon-dioxide:L-glutamine amido-ligase (ADP-forming,, encoded by (S_ischiensis_contig11_2092_1) or (S_ischiensis_contig56_15496_1) or (S_ischiensis_contig5_14338_1) or (S_ischiensis_contig28_8548_1) or (S_ischiensis_contig54_15308_1).
- L-aspartate + carbamoyl phosphate <=> H+ + N-carbamoyl-L-aspartate + phosphate in the cytosol. Carbamoyl-phosphate:L-aspartate carbamoyltransferase, encoded by (S_ischiensis_contig11_2092_1) or (S_ischiensis_contig54_15308_1) or (S_ischiensis_contig28_8548_1).
- (S)-dihydroorotate + H2O <=> H+ + N-carbamoyl-L-aspartate in the cytosol. (S)-Dihydroorotate amidohydrolase, encoded by (S_ischiensis_contig24_7402_1) or (S_ischiensis_contig54_15308_1) or (S_ischiensis_contig11_2092_1) or (S_ischiensis_contig28_8548_1).
- orotidine 5'-phosphate + diphosphate <=> 5-phospho-α-D-ribose 1-diphosphate + orotate in the cytosol. Orotidine-5'-phosphate:pyrophosphate phosphoribosyltransferase, encoded by S_ischiensis_contig104_1792_1.
- H+ + orotidine 5'-phosphate => CO2 + UMP in the cytosol. Orotidine-5'-phosphate carboxy-lyase, encoded by S_ischiensis_contig104_1792_1.

Genes: S_ischiensis_contig11_2092_1, S_ischiensis_contig54_15308_1, S_ischiensis_contig28_8548_1, S_ischiensis_contig56_15496_1, S_ischiensis_contig5_14338_1, S_ischiensis_contig24_7402_1, S_ischiensis_contig104_1792_1